Pathway: Steroid biosynthesis - Bombus affinis (rusty patched bumble bee)
KEGG pathway baff00100
Organism: Bombus affinis (rusty patched bumble bee) (Eukaryotes > Animals > Insects > Hymenoptera)
Derived from the reference map by orthology, which does not show that the pathway is active here.
Class: Metabolism > Lipid metabolism

Reactions
- 4,4-Dimethyl-5alpha-cholesta-8,14,24-trien-3beta-ol => 14-Demethyllanosterol. 14-Demethyllanosterol + NADP+ <=> 4,4-Dimethyl-5alpha-cholesta-8,14,24-trien-3beta-ol + NADPH + H+ (R05639, EC 1.3.1.70). Catalysed by Delta14-sterol reductase (lamin-B receptor): LBR (126921855).
- Cholesterol <=> Cholesterol ester. Acyl-CoA + Cholesterol <=> CoA + Cholesterol ester (R01461, EC 2.3.1.26). Catalysed by sterol O-acyltransferase: 126917486.
- Cholesterol ester => Cholesterol. Cholesterol ester + H2O <=> Cholesterol + Fatty acid (R01462, EC 3.1.1.13). Catalysed by lysosomal acid lipase/cholesteryl ester hydrolase: 126918016, 126925407, 126926195.
